Butanoate metabolism - Corynebacterium variabile
KEGG pathway cva00650
Organism: Corynebacterium variabile (Prokaryotes > Bacteria > Actinomycetota > Corynebacterium)
The steps and any description are KEGG's general ones. This genome's genes are matched to them by orthology.
Class: Metabolism > Carbohydrate metabolism

GABA (gamma-Aminobutyrate) shunt (module M00027, complete in this genome):
1. L-Glutamate => 4-Aminobutanoate. L-Glutamate <=> 4-Aminobutanoate + CO2 (R00261, EC 4.1.1.15). Catalysed by glutamate decarboxylase: gadB (CVAR_2979).
2. 4-Aminobutanoate <=> Succinate semialdehyde. 4-Aminobutanoate + 2-Oxoglutarate <=> Succinate semialdehyde + L-Glutamate (R01648, EC 2.6.1.19). Catalysed by 4-aminobutyrate aminotransferase / (S)-3-amino-2-methylpropionate transaminase / 5-aminovalerate transaminase: gabT1 (CVAR_0951), gabT2 (CVAR_2953).
3. Succinate semialdehyde => Succinate. Succinate semialdehyde + NAD+ + H2O <=> Succinate + NADH + H+ (R00713, EC 1.2.1.16). Catalysed by succinate-semialdehyde dehydrogenase / glutarate-semialdehyde dehydrogenase: gabD3 (CVAR_0908), gabD1 (CVAR_0952), gabD6 (CVAR_0958), gabD5 (CVAR_0989), gabD2 (CVAR_2682), gabD4 (CVAR_2958), CVAR_1945. Alternatively: Succinate semialdehyde + NADP+ + H2O <=> Succinate + NADPH + H+ (R00714, EC 1.2.1.16, 1.2.1.79). Catalysed by succinate-semialdehyde dehydrogenase / glutarate-semialdehyde dehydrogenase: gabD3, gabD1, gabD6, gabD5, gabD2, gabD4, CVAR_1945.

Further reactions:
- Acetyl-CoA <=> Acetoacetyl-CoA. 2 Acetyl-CoA <=> CoA + Acetoacetyl-CoA (R00238, EC 2.3.1.16, 2.3.1.9). Catalysed by acetyl-CoA C-acetyltransferase: fadA4 (CVAR_2084), fadA1 (CVAR_0288), pcaF (CVAR_0893), fadA2 (CVAR_0954), fadA3 (CVAR_1234), fadA5 (CVAR_2937).
- Acetoacetyl-CoA + Acetyl-CoA => (S)-3-Hydroxy-3-methylglutaryl-CoA. (S)-3-Hydroxy-3-methylglutaryl-CoA + CoA <=> Acetyl-CoA + H2O + Acetoacetyl-CoA (R01978, EC 2.3.3.10). Catalysed by hydroxymethylglutaryl-CoA synthase: mvaS (CVAR_1984).
- Acetoacetate <=> Acetoacetyl-CoA. Succinyl-CoA + Acetoacetate <=> Succinate + Acetoacetyl-CoA (R00410, EC 2.8.3.5). Catalysed by 3-oxoacid CoA-transferase subunit A: scoA (CVAR_2086), pcaI (CVAR_3067); 3-oxoacid CoA-transferase subunit B: scoB (CVAR_2085), pcaJ (CVAR_0894).
- Succinate <=> Fumarate. Quinone + Succinate <=> Hydroquinone + Fumarate (R02164, EC 1.3.5.1). Catalysed by succinate dehydrogenase flavoprotein subunit: sdhA (CVAR_2762); succinate dehydrogenase iron-sulfur subunit: sdhB (CVAR_2761); succinate dehydrogenase cytochrome b subunit: CVAR_2763.
- Pyruvate => (S)-2-Acetolactate. (S)-2-Acetolactate + CO2 <=> 2 Pyruvate (R00226, EC 2.2.1.6). Catalysed by acetolactate synthase I/II/III large subunit: ilvB (CVAR_1781); acetolactate synthase I/III small subunit: ilvN (CVAR_1780).
- (S)-2-Acetolactate => (R)-Acetoin. (S)-2-Acetolactate <=> (R)-Acetoin + CO2 (R02948, EC 4.1.1.5). Catalysed by acetolactate decarboxylase: alsD (CVAR_0273).
- (R)-Acetoin <=> (R,R)-Butane-2,3-diol. (R,R)-Butane-2,3-diol + NAD+ <=> (R)-Acetoin + NADH + H+ (R02946, EC 1.1.1.4). Catalysed by (R,R)-butanediol dehydrogenase / meso-butanediol dehydrogenase / diacetyl reductase: CVAR_1004, CVAR_1756.
- Diacetyl => (R)-Acetoin. (R)-Acetoin + NAD+ <=> Diacetyl + NADH + H+ (R02855, EC 1.1.1.303). Catalysed by (R,R)-butanediol dehydrogenase / meso-butanediol dehydrogenase / diacetyl reductase: CVAR_1004, CVAR_1756.
- Crotonoyl-CoA <=> (S)-3-Hydroxybutanoyl-CoA. (S)-3-Hydroxybutanoyl-CoA <=> Crotonoyl-CoA + H2O (R03026, EC 4.2.1.17). Catalysed by enoyl-CoA hydratase: echA3 (CVAR_3049); 3-hydroxyacyl-CoA dehydrogenase / enoyl-CoA hydratase / 3-hydroxybutyryl-CoA epimerase: fadB1 (CVAR_0287).
- (S)-3-Hydroxybutanoyl-CoA <=> Acetoacetyl-CoA. (S)-3-Hydroxybutanoyl-CoA + NAD+ <=> Acetoacetyl-CoA + NADH + H+ (R01975, EC 1.1.1.35). Catalysed by 3-hydroxyacyl-CoA dehydrogenase: fadB4 (CVAR_1037); 3-hydroxyacyl-CoA dehydrogenase / enoyl-CoA hydratase / 3-hydroxybutyryl-CoA epimerase: fadB1.
- (S)-3-Hydroxybutanoyl-CoA <=> Acetoacetyl-CoA. (S)-3-Hydroxybutanoyl-CoA + NADP+ <=> Acetoacetyl-CoA + NADPH + H+ (R01976, EC 1.1.1.157). Catalysed by 3-hydroxybutyryl-CoA dehydrogenase: fadB2 (CVAR_1045), fadB3 (CVAR_0709), fadB4.
- (S)-3-Hydroxybutanoyl-CoA <=> (R)-3-Hydroxybutanoyl-CoA (R03276, EC 5.1.2.3). Catalysed by 3-hydroxyacyl-CoA dehydrogenase / enoyl-CoA hydratase / 3-hydroxybutyryl-CoA epimerase: fadB1.
- Succinyl-CoA <=> Succinate. Succinyl-CoA + Acetate <=> Acetyl-CoA + Succinate (R10343, EC 2.8.3.18). Catalysed by succinyl-CoA:acetate CoA-transferase: cat2 (CVAR_0587), cat1 (CVAR_0586).
- meso-2,3-Butanediol <=> (S)-Acetoin. meso-2,3-Butanediol + NAD+ <=> (S)-Acetoin + NADH + H+ (R10504, EC 1.1.1.-). Catalysed by (R,R)-butanediol dehydrogenase / meso-butanediol dehydrogenase / diacetyl reductase: CVAR_1004, CVAR_1756.

Compounds on the reference map, across all species:
Pyruvate; Acetyl-CoA; L-Glutamate; 2-Oxoglutarate; Succinate; Succinyl-CoA; Fumarate; Methanol; Butanoyl-CoA; Acetoacetate; Acetone; Succinate semialdehyde; Butanoic acid; Acetoacetyl-CoA; 4-Aminobutanoate; (S)-3-Hydroxy-3-methylglutaryl-CoA; (R)-Malate; Diacetyl; (R)-Acetoin; Crotonoyl-CoA; 4-Hydroxybutanoic acid; (R)-3-Hydroxybutanoate; (S)-3-Hydroxybutanoyl-CoA; Maleic acid; Butanal; (S)-Acetoin; Propan-2-ol; Vinylacetyl-CoA; Glutaconyl-1-CoA; Butanoylphosphate; 2-Hydroxyglutarate; (R,R)-Butane-2,3-diol; (S,S)-Butane-2,3-diol; 2-Hydroxyglutaryl-CoA; (R)-3-Hydroxybutanoyl-CoA; (R)-3-((R)-3-Hydroxybutanoyloxy)butanoate; (S)-2-Acetolactate; 1-Butanol; Poly-beta-hydroxybutyrate; 3-Butynoate; 3-Butyn-1-al; 3-Butyn-1-ol; 4-Hydroxybutyryl-CoA; Methyl acetate; meso-2,3-Butanediol; Propane; Butane

Modules complete in this genome:
- GABA (gamma-Aminobutyrate) shunt (M00027)

Related pathways:
- Glycolysis / Gluconeogenesis; Citrate cycle (TCA cycle); Alanine, aspartate and glutamate metabolism; Arginine and proline metabolism; Pyruvate metabolism; Vitamin B6 metabolism
